A KEGG organism pathway
Organism: Microbulbifer harenosus CGMCC 1.13584
Derived from the reference map by orthology, which does not show that the pathway is active here.
Only part of this genome's gene assignments is listed here.

Reactions:
  Acetate <=> Acetyl-CoA. ATP + Acetate + CoA <=> AMP + Diphosphate + Acetyl-CoA (R00235, EC 6.2.1.1). Catalysed by acetyl-CoA synthetase: acs (ACONUD_01810), acs (ACONUD_14045).

This pathway is Methane metabolism - Microbulbifer harenosus CGMCC 1.13584.
KEGG pathway mhau00680
Class: Metabolism > Energy metabolism

Methane is metabolized principally by methanotrophs and methanogens in the global carbon cycle. Methanotrophs consume methane as the only source of carbon, while methanogens produce methane as a metabolic byproduct. Methylotrophs, which are microorganisms that can obtain energy for growth by oxidizing one-carbon compounds, such as methanol and methane, are situated between methanotrophs and methanogens. Methanogens can obtain energy for growth by converting a limited number of substrates to methane under anaerobic conditions. Three types of methanogenic pathways are known: CO2 to methane, methanol to methane, and acetate to methane. Methanogens use 2-mercaptoethanesulfonate (CoM; coenzyme M) as the terminal methyl carrier in methanogenesis and have four enzymes for CoM biosynthesis. Coenzyme B-Coenzyme M heterodisulfide reductase (Hdr), requiring for the final reaction steps of methanogenic pathway, is divided into two types: cytoplasmic HdrABC in most methanogens and membrane-bound HdrED in Methanosarcina species. In methanotrophs and methyltrophs methane is oxidized to form formaldehyde, which is at the diverging point for further oxidation to CO2 for energy source and assimilation for biosynthesis. There are three pathways that convert formaldehyde to C2 or C3 compounds: serine pathway, ribulose monophosphate pathway, and xylulose monophosphate pathway. The first two pathways are found in prokaryotes and the third is found in yeast. As a special case of methylotrophs, various amines can be used as carbon sources in trimethylamine metabolism.
